Polar auxin transport

Organism: Corchorus olitorius
Source: Plant Reactome R-COL-8858053; GO: auxin polar transport (GO:0009926)

Inferred computationally, by protein orthology, from the curated rice pathway; names of forms and residue numbers follow that pathway's proteins.

Parent pathway: Auxin transport; Root gravitropism

Steps (the source gives no order; links and order are inferred where one step's product is used by another):

Step 1. Auxin efflux transport (plasma membrane)
IAA(-) [cytosol] → IAA(-) [periplasmic space]
Catalysed by: Homologues of PIN1d [plasma membrane], auxin efflux transmembrane transporter activity
Where:
  IAA(-) = indole-3-acetate
  Homologues of PIN1d = any of A0A1R3J1G8, A0A1R3KMU7, A0A1R3GC21, A0A1R3KYA9
Next: step 2

Step 2. Auxin influx transport (plasma membrane)
IAA(-) [periplasmic space] → IAA(-) [cytosol]
Catalysed by: A0A1R3JSK3 [plasma membrane], iron-nicotianamine transmembrane transporter activity
Next: step 1

Participating genes (5): A0A1R3GC21, A0A1R3J1G8, A0A1R3JSK3, A0A1R3KMU7, A0A1R3KYA9